A KEGG organism pathway
Organism: Microcystis panniformis (Prokaryotes > Bacteria > Cyanobacteriota > Microcystis)
Genes are placed on KEGG's reference pathway by orthology. The organism may not use every step.

## Reaction sequence 1 (genes listed for only part of it)
Step 1: Triacylglycerol => 1,2-Diacyl-sn-glycerol. Triacylglycerol + H2O <=> 1,2-Diacyl-sn-glycerol + Fatty acid (R02250, EC 3.1.1.3). Catalysed by triacylglycerol lipase: VL20_206.
Step 2: 1,2-Diacyl-sn-glycerol => 1-Acylglycerol. 1,2-Diacyl-sn-glycerol + H2O <=> 1-Acylglycerol + Fatty acid (R02687, EC 3.1.1.3). Catalysed by triacylglycerol lipase: VL20_206.
Step 3: 1-Acylglycerol => Glycerol. Reaction R01351. No gene is listed for this step.

## Reaction sequence 2 (genes listed for only part of it)
Step 1: sn-Glycerol 3-phosphate => 1-Acyl-sn-glycerol 3-phosphate. Reaction R00851. No gene is listed for this step.
Step 2: 1-Acyl-sn-glycerol 3-phosphate => Phosphatidate. Phosphatidate + CoA <=> 1-Acyl-sn-glycerol 3-phosphate + Acyl-CoA (R02241, EC 2.3.1.51). Catalysed by 1-acyl-sn-glycerol-3-phosphate acyltransferase: VL20_5737.
Step 3: Phosphatidate => 1,2-Diacyl-sn-glycerol. Reaction R02239. No gene is listed for this step.
Step 4: 1,2-Diacyl-sn-glycerol => Triacylglycerol. Triacylglycerol + CoA <=> 1,2-Diacyl-sn-glycerol + Acyl-CoA (R02251, EC 2.3.1.20). Catalysed by diacylglycerol/phytol O-acyltransferase: VL20_3158.

## Further reactions
- UDP-glucose => UDP-6-sulfoquinovose. UDP-glucose + Sulfite <=> UDP-6-sulfoquinovose + H2O (R05775, EC 3.13.1.1). Catalysed by UDP-sulfoquinovose synthase: VL20_3588.
- Acyl phosphate + sn-Glycerol 3-phosphate => 1-Acyl-sn-glycerol 3-phosphate. Acyl phosphate + sn-Glycerol 3-phosphate <=> 1-Acyl-sn-glycerol 3-phosphate + Orthophosphate (R12241, EC 2.3.1.275). Catalysed by acyl phosphate:glycerol-3-phosphate acyltransferase: VL20_4142.
- 1,2-Diacyl-sn-glycerol => Phosphatidate. ATP + 1,2-Diacyl-sn-glycerol <=> ADP + Phosphatidate (R02240, EC 2.7.1.107). Catalysed by diacylglycerol kinase (ATP): VL20_2910.
- 1,2-Diacyl-sn-glycerol => 3-D-Glucosyl-1,2-diacylglycerol. UDP-glucose + 1,2-Diacyl-sn-glycerol <=> UDP + 3-D-Glucosyl-1,2-diacylglycerol (R02689, EC 2.4.1.336). Catalysed by 1,2-diacylglycerol 3-beta-glucosyltransferase: VL20_624.
- 3-D-Glucosyl-1,2-diacylglycerol <=> 1,2-Diacyl-3-beta-D-galactosyl-sn-glycerol (R11080, EC 5.1.3.34). Catalysed by monoglucosyldiacylglycerol epimerase: VL20_625.
- D-Glyceraldehyde <=> D-Glycerate. D-Glyceraldehyde + NAD+ + H2O <=> D-Glycerate + NADH + H+ (R01752, EC 1.2.1.3). Catalysed by aldehyde dehydrogenase (NAD+): VL20_6276.
- D-Glycerate => 3-Phospho-D-glycerate. ATP + D-Glycerate <=> ADP + 3-Phospho-D-glycerate (R01514, EC 2.7.1.31). Catalysed by D-glycerate 3-kinase: VL20_5819.
- Acyl-[acyl-carrier protein] => Acyl phosphate. Acyl-[acyl-carrier protein] + Orthophosphate <=> Acyl phosphate + Acyl-carrier protein (R12240, EC 2.3.1.274). Catalysed by phosphate acyltransferase: VL20_4515.

Name of this pathway: Glycerolipid metabolism - Microcystis panniformis
KEGG pathway mpk00561
Class: Metabolism > Lipid metabolism

## Modules complete in this genome
- Sulfoquinovosyldiacylglycerol (SQDG) biosynthesis, glucose-1P => SQDG (M01048)
